Protein ubiquitination in Pyronema omphalodes CBS 100304

Class: Protein modification. Proteins placed by automatic annotation (unreviewed entries).

Other members. Genes: PCON_06682 (U4KZG2), PCON_05051 (U4L0D3), PCON_10730 (U4L3I7), PCON_12150 (U4L5T1), PCON_13254 (U4L9A4), PCON_07065 (U4LCC0), PCON_09907 (U4LG35), PCON_13635 (U4LL25), PCON_01103 (U4LPC1), PCON_03972 (U4LSJ5), PCON_08680 (U4LSZ3), PCON_04630 (U4LT98), PCON_03711 (U4LVC1), PCON_01333 (U4LWB2)
